evm.TU.supercontig_361.3 targets (part 2 of 2)
Carica papaya, PlantRegMap

Method: promoter motif matches that lie in conserved elements or pass the FunTFBS conservation filter

Targets with a motif in a conserved element, continued:
evm.TU.supercontig_52.117, evm.TU.supercontig_175.19, evm.TU.supercontig_195.30, evm.TU.supercontig_11.51, evm.TU.supercontig_153.18, evm.TU.supercontig_79.4, evm.TU.supercontig_7.195, evm.TU.supercontig_194.1, evm.TU.supercontig_8.303, evm.TU.supercontig_159.3, evm.TU.supercontig_78.35, evm.TU.supercontig_19.119, evm.TU.supercontig_66.26, evm.TU.supercontig_29.138, evm.TU.supercontig_29.103, evm.TU.supercontig_103.68, evm.TU.supercontig_1258.3, evm.TU.supercontig_80.45, evm.TU.supercontig_49.118, evm.TU.supercontig_27.191, evm.TU.supercontig_12.77, evm.TU.supercontig_37.127, evm.TU.supercontig_26.83, evm.TU.supercontig_66.11, evm.TU.supercontig_7.183,
evm.TU.supercontig_12.297, evm.TU.supercontig_20.171, evm.TU.supercontig_23.65, evm.TU.supercontig_64.125, evm.TU.supercontig_216.9, evm.TU.supercontig_153.13, evm.TU.supercontig_1.25, evm.TU.supercontig_9.331, evm.TU.supercontig_8.291, evm.TU.supercontig_1571.2, evm.TU.supercontig_279.5, evm.TU.supercontig_72.18, evm.TU.supercontig_69.64, evm.TU.supercontig_115.30, evm.TU.supercontig_11.53, evm.TU.supercontig_3.35, evm.TU.supercontig_1525.1, evm.TU.supercontig_152.19, evm.TU.supercontig_10.47, evm.TU.supercontig_34.103, evm.TU.supercontig_18.193, evm.TU.supercontig_18.35, evm.TU.supercontig_228.26, evm.TU.supercontig_45.32, evm.TU.supercontig_701.2,
evm.TU.supercontig_60.81, evm.TU.supercontig_85.30, evm.TU.supercontig_142.3, evm.TU.supercontig_2033.2, evm.TU.supercontig_194.3, evm.TU.supercontig_27.8, evm.TU.supercontig_20.47, evm.TU.supercontig_8.205, evm.TU.supercontig_5.358, evm.TU.supercontig_80.37, evm.TU.supercontig_1025.1, evm.TU.supercontig_117.46, evm.TU.supercontig_768.2, evm.TU.supercontig_120.40, evm.TU.supercontig_18.57, evm.TU.supercontig_38.62, evm.TU.supercontig_48.153, evm.TU.supercontig_12.113, evm.TU.supercontig_79.17, evm.TU.supercontig_103.79, evm.TU.supercontig_186.13, evm.TU.supercontig_125.12, evm.TU.supercontig_652.1, evm.TU.supercontig_65.105, evm.TU.supercontig_8.223,
evm.TU.supercontig_3.279, evm.TU.supercontig_114.44, evm.TU.supercontig_146.27, evm.TU.supercontig_35.16, evm.TU.supercontig_66.17, evm.TU.supercontig_53.164, evm.TU.supercontig_51.3, evm.TU.supercontig_33.19, evm.TU.supercontig_356.1, evm.TU.supercontig_652.4, evm.TU.supercontig_4.90, evm.TU.supercontig_1802.2, evm.TU.supercontig_48.3, evm.TU.supercontig_17.115, evm.TU.supercontig_15.10, evm.TU.supercontig_139.11, evm.TU.supercontig_130.9, evm.TU.supercontig_132.75, evm.TU.supercontig_87.70, evm.TU.supercontig_28.8, evm.TU.supercontig_6.95, evm.TU.supercontig_3.159, evm.TU.supercontig_30.67, evm.TU.supercontig_171.28, evm.TU.supercontig_72.5,
evm.TU.supercontig_6.207, evm.TU.supercontig_23.90, evm.TU.supercontig_456.1, evm.TU.supercontig_9.76, evm.TU.supercontig_39.41, evm.TU.supercontig_86.34, evm.TU.supercontig_81.127, evm.TU.supercontig_113.6, evm.TU.supercontig_100.23, evm.TU.supercontig_13.115, evm.TU.supercontig_2.232, evm.TU.supercontig_27.131, evm.TU.supercontig_65.141, evm.TU.supercontig_7.72, evm.TU.supercontig_1800.1, evm.TU.supercontig_170.25, evm.TU.supercontig_195.27, evm.TU.supercontig_44.85, evm.TU.supercontig_117.88, evm.TU.supercontig_39.39, evm.TU.supercontig_214.18, evm.TU.supercontig_107.125, evm.TU.supercontig_14.85, evm.TU.supercontig_1.378, evm.TU.supercontig_16.105,
evm.TU.supercontig_306.5, evm.TU.supercontig_29.170, evm.TU.supercontig_80.121, evm.TU.supercontig_14.58, evm.TU.supercontig_1.122, evm.TU.supercontig_6.29, evm.TU.supercontig_910.1, evm.TU.supercontig_155.30, evm.TU.supercontig_182.6, evm.TU.contig_29550, evm.TU.supercontig_157.65, evm.TU.supercontig_214.13, evm.TU.supercontig_5.62, evm.TU.supercontig_129.31, evm.TU.supercontig_124.38, evm.TU.supercontig_41.90, evm.TU.supercontig_108.81, evm.TU.supercontig_594.1, evm.TU.supercontig_49.165, gevm.TU.contig_26343.1, evm.TU.supercontig_214.16, evm.TU.supercontig_62.7, evm.TU.supercontig_155.29, evm.TU.supercontig_34.47, evm.TU.supercontig_65.150,
evm.TU.supercontig_871.4, evm.TU.supercontig_2.95, evm.TU.supercontig_20.23, evm.TU.supercontig_30.97, evm.TU.supercontig_19.161, evm.TU.supercontig_148.9, evm.TU.supercontig_29.89, evm.TU.supercontig_4.12, evm.TU.supercontig_27.211, evm.TU.supercontig_16.186, evm.TU.supercontig_3.196, evm.TU.supercontig_152.61, evm.TU.supercontig_5.143, evm.TU.supercontig_157.5, evm.TU.supercontig_147.20, evm.TU.supercontig_13.65, evm.TU.supercontig_205.7, evm.TU.supercontig_698.4, evm.TU.supercontig_58.100, evm.TU.supercontig_83.99, evm.TU.supercontig_1291.1, evm.TU.supercontig_26.148, evm.TU.supercontig_136.81, evm.TU.supercontig_41.22, evm.TU.supercontig_113.19,
evm.TU.supercontig_33.39, evm.TU.supercontig_13.306, evm.TU.supercontig_152.30, evm.TU.supercontig_151.49, evm.TU.supercontig_11.71, evm.TU.supercontig_87.110, evm.TU.supercontig_71.52, evm.TU.supercontig_46.125, evm.TU.supercontig_46.16, evm.TU.supercontig_137.5, evm.TU.supercontig_1.36, evm.TU.supercontig_160.20, evm.TU.supercontig_535.2, evm.TU.supercontig_321.4, evm.TU.supercontig_284.12, evm.TU.supercontig_125.15, evm.TU.supercontig_78.76, evm.TU.supercontig_33.170, evm.TU.supercontig_1.429, evm.TU.supercontig_34.164, evm.TU.supercontig_51.152, evm.TU.supercontig_75.47, evm.TU.supercontig_25.149, evm.TU.supercontig_1.419, evm.TU.supercontig_140.22,
evm.TU.supercontig_0.105, evm.TU.supercontig_10.107, evm.TU.supercontig_136.55, evm.TU.supercontig_13.243, evm.TU.supercontig_58.2, evm.TU.supercontig_66.23, evm.TU.supercontig_34.60, evm.TU.supercontig_96.59, evm.TU.supercontig_1754.1, evm.TU.supercontig_198.6, evm.TU.supercontig_22.21, evm.TU.supercontig_5.247, evm.TU.supercontig_3.371, evm.TU.supercontig_65.159, evm.TU.supercontig_1.178, evm.TU.supercontig_333.5, evm.TU.supercontig_37.20, evm.TU.supercontig_6.327, evm.TU.supercontig_54.31, evm.TU.supercontig_20.174, evm.TU.supercontig_49.139, evm.TU.supercontig_11.167, evm.TU.supercontig_57.41, evm.TU.supercontig_23.160, evm.TU.supercontig_2.97,
evm.TU.supercontig_17.21, evm.TU.supercontig_51.76, evm.TU.supercontig_12.168, evm.TU.supercontig_4.191, evm.TU.supercontig_36.119, evm.TU.supercontig_1.221, evm.TU.supercontig_54.3, evm.TU.supercontig_23.57, evm.TU.supercontig_108.9, evm.TU.supercontig_57.89, evm.TU.supercontig_3.277, evm.TU.supercontig_53.140, evm.TU.supercontig_36.69, evm.TU.supercontig_157.39, evm.TU.supercontig_532.2, evm.TU.supercontig_37.116, evm.TU.supercontig_519.2, evm.TU.supercontig_108.5, evm.TU.supercontig_250.8, evm.TU.supercontig_62.119, evm.TU.supercontig_13.122, evm.TU.supercontig_191.13, evm.TU.supercontig_25.76, evm.TU.supercontig_1213.1, evm.TU.supercontig_9.49,
evm.TU.supercontig_41.89, evm.TU.supercontig_36.55, evm.TU.supercontig_66.112, evm.TU.supercontig_42.1, evm.TU.supercontig_48.90, evm.TU.supercontig_127.45, evm.TU.supercontig_103.105, evm.TU.supercontig_77.41, evm.TU.supercontig_12.67, evm.TU.supercontig_92.24, evm.TU.supercontig_109.6, evm.TU.supercontig_14.203, evm.TU.supercontig_46.116, evm.TU.supercontig_32.19, evm.TU.supercontig_20.63, evm.TU.supercontig_20.159, evm.TU.supercontig_84.83, evm.TU.supercontig_3.115, evm.TU.supercontig_20.176, evm.TU.supercontig_58.104, evm.TU.supercontig_73.86, evm.TU.supercontig_21.128, evm.TU.supercontig_2494.1, evm.TU.supercontig_254.2, evm.TU.supercontig_9.114,
evm.TU.supercontig_31.50, evm.TU.supercontig_77.38, evm.TU.supercontig_2.185, evm.TU.supercontig_108.76, evm.TU.supercontig_1400.1, evm.TU.supercontig_2.429, evm.TU.supercontig_95.37, evm.TU.supercontig_228.6, evm.TU.supercontig_144.9, evm.TU.supercontig_6.398, evm.TU.supercontig_80.12, evm.TU.supercontig_333.1, evm.TU.supercontig_130.74, evm.TU.supercontig_200.29, evm.TU.supercontig_4.70, evm.TU.supercontig_91.5, gevm.TU.contig_28384.1, evm.TU.supercontig_59.91, evm.TU.supercontig_132.58, evm.TU.supercontig_1.389, evm.TU.supercontig_66.25, evm.TU.supercontig_89.59, evm.TU.supercontig_74.30, evm.TU.supercontig_7.160, evm.TU.supercontig_19.274,
evm.TU.supercontig_7.89, evm.TU.supercontig_80.57, evm.TU.supercontig_239.2, evm.TU.supercontig_13.255, evm.TU.supercontig_90.68, evm.TU.supercontig_87.95, evm.TU.supercontig_49.46, evm.TU.supercontig_752.4, evm.TU.supercontig_36.16, evm.TU.supercontig_130.81, evm.TU.supercontig_113.36, evm.TU.supercontig_20.224, evm.TU.supercontig_11.128, evm.TU.supercontig_26.181, evm.TU.supercontig_84.96, evm.TU.supercontig_97.87, evm.TU.supercontig_196.15, evm.TU.supercontig_32.88, evm.TU.supercontig_155.32, evm.TU.contig_29215, evm.TU.supercontig_24.71, evm.TU.supercontig_5.12, evm.TU.supercontig_52.97, evm.TU.supercontig_114.61, evm.TU.supercontig_8.85,
evm.TU.supercontig_29.120, evm.TU.supercontig_21.145, evm.TU.supercontig_41.71, evm.TU.supercontig_3.52, evm.TU.supercontig_28.103, evm.TU.supercontig_135.6, evm.TU.supercontig_113.8, evm.TU.supercontig_64.72, evm.TU.supercontig_116.39, evm.TU.supercontig_7.131, evm.TU.supercontig_365.3, evm.TU.supercontig_140.41, evm.TU.supercontig_18.244, evm.TU.supercontig_48.225, evm.TU.supercontig_36.49, evm.TU.supercontig_66.99, evm.TU.supercontig_75.91, evm.TU.supercontig_43.33, evm.TU.supercontig_2.256, evm.TU.supercontig_14.17, evm.TU.supercontig_46.24, evm.TU.supercontig_83.1, evm.TU.supercontig_378.2, evm.TU.supercontig_64.11, evm.TU.supercontig_102.9,
evm.TU.supercontig_13.290, evm.TU.supercontig_20.149, evm.TU.supercontig_6.100, evm.TU.supercontig_5.255, evm.TU.supercontig_64.122, evm.TU.supercontig_8.89, evm.TU.supercontig_20.106, evm.TU.supercontig_27.250, evm.TU.supercontig_19.205, evm.TU.supercontig_99.33, evm.TU.supercontig_5.53, evm.TU.supercontig_44.95, evm.TU.supercontig_99.64, evm.TU.supercontig_81.112, evm.TU.supercontig_19.255, evm.TU.supercontig_1537.1, evm.TU.supercontig_86.70, evm.TU.supercontig_14.89, evm.TU.supercontig_415.2, evm.TU.supercontig_26.2, evm.TU.supercontig_35.22, evm.TU.supercontig_9.371, evm.TU.supercontig_263.26, evm.TU.supercontig_179.40, evm.TU.supercontig_4.69,
evm.TU.supercontig_53.35, evm.TU.supercontig_51.8, evm.TU.supercontig_89.1, evm.TU.supercontig_83.21, evm.TU.supercontig_3.100, evm.TU.supercontig_0.141, evm.TU.supercontig_259.4, evm.TU.supercontig_371.6, evm.TU.supercontig_18.18, evm.TU.supercontig_96.47, evm.TU.supercontig_84.110, evm.TU.supercontig_357.10, evm.TU.supercontig_16.130, evm.TU.supercontig_228.7, evm.TU.supercontig_130.8, evm.TU.supercontig_25.119, evm.TU.supercontig_5.17, evm.TU.supercontig_46.88, evm.TU.supercontig_75.14, evm.TU.supercontig_1077.5, evm.TU.supercontig_26.233, evm.TU.supercontig_29.44, evm.TU.supercontig_190.4, evm.TU.supercontig_19.236, evm.TU.supercontig_25.28,
evm.TU.supercontig_7.194, evm.TU.supercontig_6.374, gevm.TU.contig_28523.2, evm.TU.supercontig_28.96, evm.TU.supercontig_120.42, evm.TU.supercontig_48.91, evm.TU.supercontig_74.13, evm.TU.supercontig_114.5, evm.TU.supercontig_80.31, evm.TU.supercontig_3.288, evm.TU.supercontig_28.161, evm.TU.supercontig_27.153, evm.TU.supercontig_18.176, evm.TU.supercontig_6.341, evm.TU.supercontig_187.4, evm.TU.supercontig_9.161, evm.TU.supercontig_129.7, evm.TU.supercontig_106.69, evm.TU.supercontig_438.2, evm.TU.supercontig_21.110, evm.TU.supercontig_37.14, evm.TU.supercontig_20.218, evm.TU.supercontig_97.89, evm.TU.supercontig_167.19, evm.TU.supercontig_6.107,
evm.TU.supercontig_108.39, evm.TU.supercontig_55.89, evm.TU.supercontig_34.104, evm.TU.supercontig_13.205, evm.TU.supercontig_70.109, evm.TU.supercontig_13.63, evm.TU.supercontig_63.45, evm.TU.supercontig_71.15, evm.TU.contig_30198, evm.TU.supercontig_9.46, evm.TU.supercontig_153.5, evm.TU.supercontig_11.105, evm.TU.supercontig_225.8, evm.TU.supercontig_187.7, evm.TU.supercontig_35.90, evm.TU.supercontig_3.10, evm.TU.supercontig_142.52, evm.TU.supercontig_4.122, evm.TU.supercontig_53.36, evm.TU.supercontig_2.427, evm.TU.supercontig_127.39, evm.TU.supercontig_97.28, evm.TU.supercontig_25.142, gevm.TU.contig_27842.3, evm.TU.supercontig_85.102,
evm.TU.supercontig_76.25, evm.TU.supercontig_66.75, evm.TU.supercontig_83.36, evm.TU.supercontig_33.86, evm.TU.contig_30383, evm.TU.supercontig_7.34, evm.TU.supercontig_132.42, evm.TU.supercontig_559.2, evm.TU.supercontig_30.93, evm.TU.supercontig_3.7, evm.TU.supercontig_81.124, evm.TU.supercontig_188.5, evm.TU.supercontig_0.136, evm.TU.supercontig_138.48, evm.TU.supercontig_20.51, evm.TU.contig_29061, evm.TU.supercontig_447.3, evm.TU.supercontig_1059.1, evm.TU.supercontig_904.5, evm.TU.supercontig_3.379, evm.TU.supercontig_47.35, evm.TU.supercontig_33.40, evm.TU.supercontig_11.49, evm.TU.supercontig_89.65, evm.TU.supercontig_394.3,
evm.TU.supercontig_43.59, evm.TU.contig_28237, evm.TU.supercontig_20.108, evm.TU.supercontig_264.11, evm.TU.supercontig_132.28, evm.TU.supercontig_182.21, evm.TU.supercontig_66.24, evm.TU.supercontig_27.162, evm.TU.supercontig_119.90, evm.TU.supercontig_238.6, evm.TU.supercontig_40.82, evm.TU.supercontig_8.50, evm.TU.supercontig_8.302, evm.TU.supercontig_16.2, evm.TU.supercontig_3.498, evm.TU.supercontig_48.45, evm.TU.supercontig_153.4, evm.TU.supercontig_48.130, evm.TU.supercontig_81.54, evm.TU.supercontig_113.46, evm.TU.supercontig_45.56, evm.TU.supercontig_66.46, evm.TU.supercontig_21.188, evm.TU.supercontig_9.132, evm.TU.supercontig_95.10,
evm.TU.supercontig_84.109, evm.TU.supercontig_55.124, evm.TU.supercontig_13.71, evm.TU.supercontig_17.90, evm.TU.supercontig_6.313, evm.TU.supercontig_5.280, evm.TU.supercontig_53.28, evm.TU.supercontig_817.1, evm.TU.supercontig_8.169, evm.TU.supercontig_187.24, evm.TU.supercontig_45.59, evm.TU.supercontig_85.68, evm.TU.supercontig_129.19, evm.TU.supercontig_6.142, evm.TU.supercontig_96.63, evm.TU.supercontig_35.86, evm.TU.supercontig_74.3, evm.TU.supercontig_266.5, evm.TU.supercontig_9.382, evm.TU.supercontig_89.53, evm.TU.supercontig_1084.1, evm.TU.supercontig_54.41, evm.TU.supercontig_13.295, evm.TU.supercontig_954.2, evm.TU.supercontig_19.70,
evm.TU.supercontig_14.66, evm.TU.supercontig_9.380, evm.TU.supercontig_37.47, evm.TU.supercontig_151.2, evm.TU.supercontig_3.469, evm.TU.supercontig_87.73, evm.TU.supercontig_39.66, evm.TU.supercontig_179.45, evm.TU.supercontig_199.12, evm.TU.supercontig_50.95, evm.TU.supercontig_6.108, evm.TU.supercontig_35.85, evm.TU.supercontig_87.69, evm.TU.supercontig_80.40, evm.TU.supercontig_104.6, evm.TU.supercontig_285.9, evm.TU.supercontig_39.30, evm.TU.supercontig_17.98, evm.TU.supercontig_71.28, evm.TU.supercontig_122.12, evm.TU.supercontig_81.164, evm.TU.supercontig_86.31, evm.TU.supercontig_376.5, evm.TU.supercontig_5.169, evm.TU.supercontig_34.157,
evm.TU.supercontig_83.42, evm.TU.supercontig_0.51, evm.TU.supercontig_159.7, evm.TU.supercontig_56.9, evm.TU.supercontig_35.34, evm.TU.supercontig_7.46, evm.TU.supercontig_85.87, evm.TU.supercontig_704.2, evm.TU.supercontig_53.149, evm.TU.supercontig_29.119, evm.TU.supercontig_12.34, evm.TU.supercontig_213.3, evm.TU.supercontig_1.402, evm.TU.supercontig_19.189, evm.TU.supercontig_69.35, evm.TU.supercontig_221.19, evm.TU.supercontig_8.162, evm.TU.supercontig_0.68, evm.TU.supercontig_147.11, evm.TU.supercontig_92.56, evm.TU.supercontig_195.26, evm.TU.supercontig_10.221, evm.TU.supercontig_3.212, evm.TU.supercontig_1068.1, evm.TU.supercontig_13.74,
evm.TU.supercontig_199.8, evm.TU.supercontig_368.3, evm.TU.supercontig_6.304, evm.TU.supercontig_14.185, evm.TU.supercontig_132.31, evm.TU.supercontig_177.19, evm.TU.supercontig_25.50, evm.TU.supercontig_76.36, evm.TU.supercontig_130.46, evm.TU.supercontig_146.5, evm.TU.supercontig_11.23, evm.TU.supercontig_277.15, evm.TU.supercontig_19.111, evm.TU.supercontig_201.1
